MapMan bin: Multi-process regulation > Programmed Cell Death (PCD) system
Species: Brassica napus
Database: MapMan bin assignment (PLAZA 5.0)
Identifier: 27.2
Parent bin: Multi-process regulation
Child terms with annotated genes: Multi-process regulation > Programmed Cell Death (PCD) system > PCD regulatory protein (LSD/LOL) (12); Multi-process regulation > Programmed Cell Death (PCD) system > PCD regulatory factor (ILP) (6); Multi-process regulation > Programmed Cell Death (PCD) system > PCD regulatory protein (CAD1) (4); Multi-process regulation > Programmed Cell Death (PCD) system > PCD regulatory protein (NSL1) (3); Multi-process regulation > Programmed Cell Death (PCD) system > LSD-interacting PCD regulatory protein (GILP) (4); Multi-process regulation > Programmed Cell Death (PCD) system > PCD suppressor (BI-1) (4); Multi-process regulation > Programmed Cell Death (PCD) system > vacuole-mediated cell death (46); Multi-process regulation > Programmed Cell Death (PCD) system > PCD suppressor (BON) (10); Multi-process regulation > Programmed Cell Death (PCD) system > BON-interacting PCD co-suppressor (BAP) (14); Multi-process regulation > Programmed Cell Death (PCD) system > PCD suppressor protein kinase (ADI3) (4); Multi-process regulation > Programmed Cell Death (PCD) system > PCD regulatory factor (PDCD5) (18); Multi-process regulation > Programmed Cell Death (PCD) system > CPR5-CKI signalling pathway (13)

Multi-process regulation > Programmed Cell Death (PCD) system > PCD regulatory protein (LSD/LOL) (12):
A01p12080, A03p52420, A05p24750, A08p14830, A08p15070, C01p14370, C03p82900, C03p83160, C05p32010, C05p38430, C07p27430, C07p50880

Multi-process regulation > Programmed Cell Death (PCD) system > PCD regulatory factor (ILP) (6):
A06p13130, A08p04290, A08p31040, C05p15630, C08p04560, C08p17760

Multi-process regulation > Programmed Cell Death (PCD) system > PCD regulatory protein (CAD1) (4):
C07p15940, A08p24940, C03p76030, A07p10390

Multi-process regulation > Programmed Cell Death (PCD) system > PCD regulatory protein (NSL1) (3):
A08p25630, A09p37660, C03p75080

Multi-process regulation > Programmed Cell Death (PCD) system > LSD-interacting PCD regulatory protein (GILP) (4):
A10p25020, C09p63880, A02p01730, C02p05970

Multi-process regulation > Programmed Cell Death (PCD) system > PCD suppressor (BI-1) (4):
A09p22870, C09p29450, A02p30870, C02p48480

Multi-process regulation > Programmed Cell Death (PCD) system > vacuole-mediated cell death (46):
- A01p03210
- A01p05340
- A01p16370
- A01p34570
- A02p22750
- A02p43230
- A05p28770
- A06p30930
- A07p15450
- A07p27190
- A07p44400
- A07p44410
- A07p44420
- A08p29200
- A09p13200
- A09p13260
- A09p55430
- A09p60910
- A09p67050
- A10p31940
- C01p03560
- C01p05760
- C01p20520
- C02p01840
- C02p07130
- C02p36520
- C02p63250
- C03p62040
- C04p28990
- C04p29000
- C05p24040
- C05p24060
- C05p44180
- C06p29950
- C06p53190
- C06p53210
- C06p53220
- C06p53230
- C07p22760
- C08p20410
- C08p38410
- C08p44510
- C08p51310
- C09p15690
- C09p15760
- C09p72650

Multi-process regulation > Programmed Cell Death (PCD) system > PCD suppressor (BON) (10):
- C02p61690
- A06p28580
- A09p65720
- C03p03600
- A02p41780
- C03p65200
- A03p03180
- C09p69450
- A10p29080
- C08p49790

Multi-process regulation > Programmed Cell Death (PCD) system > BON-interacting PCD co-suppressor (BAP) (14):
- C04p31520
- C08p36070
- A05p05760
- C03p30270
- A09p53270
- C04p71820
- C02p38010
- A03p25360
- C04p06690
- A02p24140
- A04p34010
- A04p01230
- C09p00440
- A09p00430

Multi-process regulation > Programmed Cell Death (PCD) system > PCD suppressor protein kinase (ADI3) (4):
- C04p05830
- A04p33500
- A05p05000
- C04p71260

Multi-process regulation > Programmed Cell Death (PCD) system > PCD regulatory factor (PDCD5) (18):
A07p10200, C05p28570, A09p08070, A04p14380, C06p17020, C08p50720, A09p36640, C07p48090, C08p33090, C07p42210, C06p33450, C09p53890, C02p10660, C03p76250, A02p22650, C07p15720, A08p24810, C07p26000

Multi-process regulation > Programmed Cell Death (PCD) system > CPR5-CKI signalling pathway (13):
A03p01700 A03p36610 A05p38650 A06p31700 A07p23420 A10p31620 C02p01940 C03p02070 C03p44240 C03p61260 C05p57520 C06p24500 C09p72290
